MapMan bin: Secondary metabolism > terpenoids > isoprenyl diphosphate biosynthesis > geranyl diphosphate synthase complex
Species: Triticum dicoccoides
Database: MapMan bin assignment (PLAZA 5.0)
Identifier: 9.1.3.1
Parent bin: Secondary metabolism > terpenoids > isoprenyl diphosphate biosynthesis
Child terms with annotated genes: Secondary metabolism > terpenoids > isoprenyl diphosphate biosynthesis > geranyl diphosphate synthase complex > regulatory subunit SSU/IDS12 (2)

Secondary metabolism > terpenoids > isoprenyl diphosphate biosynthesis > geranyl diphosphate synthase complex > regulatory subunit SSU/IDS12 (2):
LOC119323845 LOC119317388
